Organism: Coniochaeta pulveracea. Proteins placed by automatic annotation (unreviewed entries).

Sub-pathway: L-glutamate from L-proline
Step 2 of 2: L-glutamate gamma-semialdehyde dehydrogenase (EC 1.2.1.88). Genes: PUT2 (DL546_003078, A0A420Y108)
  L-glutamate 5-semialdehyde + NAD(+) + H2O = L-glutamate + NADH + 2 H(+) [RHEA:30235]

Pathway: L-proline degradation into L-glutamate (amino-acid degradation) in Coniochaeta pulveracea.
